Pathway: Pantothenate and CoA biosynthesis - Streptomyces spinosirectus
KEGG pathway sspn00770
Organism: Streptomyces spinosirectus (Prokaryotes > Bacteria > Actinomycetota > Streptomyces)
Derived from the reference map by orthology, which does not show that the pathway is active here.
Class: Metabolism > Metabolism of cofactors and vitamins

Pantothenate biosynthesis, valine/L-aspartate => pantothenate (module M00119, complete in this genome):
(1) L-Valine <=> 3-Methyl-2-oxobutanoic acid. L-Valine + 2-Oxoglutarate <=> 3-Methyl-2-oxobutanoic acid + L-Glutamate (R01214, EC 2.6.1.42). Catalysed by branched-chain amino acid aminotransferase: LXH13_07650, LXH13_27965.
(2) 3-Methyl-2-oxobutanoic acid => 2-Dehydropantoate. 5,10-Methylenetetrahydrofolate + 3-Methyl-2-oxobutanoic acid + H2O <=> Tetrahydrofolate + 2-Dehydropantoate (R01226, EC 2.1.2.11). Catalysed by 3-methyl-2-oxobutanoate hydroxymethyltransferase: panB (LXH13_11800), LXH13_02855.
(3) 2-Dehydropantoate <=> (R)-Pantoate. (R)-Pantoate + NADP+ <=> 2-Dehydropantoate + NADPH + H+ (R02472, EC 1.1.1.169). Catalysed by 2-dehydropantoate 2-reductase: LXH13_30785, LXH13_32165, LXH13_37770.
(4) New starting compound: L-Aspartate => beta-Alanine. L-Aspartate <=> beta-Alanine + CO2 (R00489, EC 4.1.1.11). Catalysed by aspartate 1-decarboxylase: LXH13_34235.
(5) (R)-Pantoate + beta-Alanine => Pantothenate. ATP + (R)-Pantoate + beta-Alanine <=> AMP + Diphosphate + Pantothenate (R02473, EC 6.3.2.1). Catalysed by pantoate--beta-alanine ligase: panC (LXH13_18825).

Coenzyme A biosynthesis, pantothenate => CoA (module M00120, complete in this genome):
(1) Pantothenate => D-4'-Phosphopantothenate. ATP + Pantothenate <=> ADP + D-4'-Phosphopantothenate (R03018, EC 2.7.1.33). Catalysed by type I pantothenate kinase: coaA (LXH13_17225); type III pantothenate kinase: LXH13_18810.
(2) D-4'-Phosphopantothenate => (R)-4'-Phosphopantothenoyl-L-cysteine. CTP + D-4'-Phosphopantothenate + L-Cysteine <=> CMP + Diphosphate + (R)-4'-Phosphopantothenoyl-L-cysteine (R04231, EC 6.3.2.5). Catalysed by phosphopantothenoylcysteine decarboxylase / phosphopantothenate---cysteine ligase: coaBC (LXH13_07285).
(3) (R)-4'-Phosphopantothenoyl-L-cysteine => Pantetheine 4'-phosphate. (R)-4'-Phosphopantothenoyl-L-cysteine <=> Pantetheine 4'-phosphate + CO2 (R03269, EC 4.1.1.36). Catalysed by phosphopantothenoylcysteine decarboxylase / phosphopantothenate---cysteine ligase: coaBC.
(4) Pantetheine 4'-phosphate <=> Dephospho-CoA. ATP + Pantetheine 4'-phosphate <=> Diphosphate + Dephospho-CoA (R03035, EC 2.7.7.3). Catalysed by pantetheine-phosphate adenylyltransferase: coaD (LXH13_28285).
(5) Dephospho-CoA => CoA. ATP + Dephospho-CoA <=> ADP + CoA (R00130, EC 2.7.1.24). Catalysed by dephospho-CoA kinase: coaE (LXH13_10440).

Further reactions:
- 3-Aminopropanal => beta-Alanine. 3-Aminopropanal + NAD+ + H2O <=> beta-Alanine + NADH + H+ (R00904, EC 1.2.1.3). Catalysed by aldehyde dehydrogenase (NAD+): LXH13_08705, LXH13_12540, LXH13_16250, LXH13_18995, LXH13_01685, LXH13_02645.
- CoA + Apo-[acyl-carrier protein] => Acyl-carrier protein + Adenosine 3',5'-bisphosphate. CoA + Apo-[acyl-carrier protein] <=> Adenosine 3',5'-bisphosphate + Acyl-carrier protein (R01625, EC 2.7.8.7, 2.7.8.-). Catalysed by holo-[acyl-carrier protein] synthase: LXH13_17215; 4'-phosphopantetheinyl transferase: LXH13_12025, LXH13_13880.
- Pyruvate => (S)-2-Acetolactate. (S)-2-Acetolactate + CO2 <=> 2 Pyruvate (R00226, EC 2.2.1.6). Catalysed by acetolactate synthase I/II/III large subunit: LXH13_15420, LXH13_27900, LXH13_01235; acetolactate synthase I/III small subunit: ilvN (LXH13_27905).
- (S)-2-Acetolactate => (R)-2,3-Dihydroxy-3-methylbutanoate. (R)-2,3-Dihydroxy-3-methylbutanoate + NADP+ <=> (S)-2-Acetolactate + NADPH + H+ (R04439, EC 1.1.1.86). Catalysed by ketol-acid reductoisomerase: ilvC (LXH13_27910).
- (R)-2,3-Dihydroxy-3-methylbutanoate => 3-Methyl-2-oxobutanoic acid. (R)-2,3-Dihydroxy-3-methylbutanoate <=> 3-Methyl-2-oxobutanoic acid + H2O (R04441, EC 4.2.1.9). Catalysed by dihydroxy-acid dehydratase: ilvD (LXH13_18685).
- 5,6-Dihydrouracil => 3-Ureidopropionate. 5,6-Dihydrouracil + H2O <=> 3-Ureidopropionate (R02269, EC 3.5.2.2). Catalysed by dihydropyrimidinase: hydA (LXH13_31520).
- 3-Ureidopropionate => beta-Alanine. 3-Ureidopropionate + H2O <=> beta-Alanine + CO2 + Ammonia (R00905, EC 3.5.1.6). Catalysed by beta-ureidopropionase: LXH13_31500, LXH13_31515; beta-ureidopropionase / N-carbamoyl-L-amino-acid hydrolase: LXH13_24360.
- Pantetheine => Pantetheine 4'-phosphate. ATP + Pantetheine <=> ADP + Pantetheine 4'-phosphate (R02971, EC 2.7.1.33). Catalysed by type I pantothenate kinase: coaA; type III pantothenate kinase: LXH13_18810.
- N-((R)-Pantothenoyl)-L-cysteine => (R)-4'-Phosphopantothenoyl-L-cysteine. ATP + N-((R)-Pantothenoyl)-L-cysteine <=> ADP + (R)-4'-Phosphopantothenoyl-L-cysteine (R04391, EC 2.7.1.33). Catalysed by type I pantothenate kinase: coaA; type III pantothenate kinase: LXH13_18810.

Modules complete in this genome:
- Valine/isoleucine biosynthesis, pyruvate => valine / 2-oxobutanoate => isoleucine (M00019)
- Pantothenate biosynthesis, valine/L-aspartate => pantothenate (M00119)
- Coenzyme A biosynthesis, pantothenate => CoA (M00120)
